# Butanoate metabolism - Pichia kudriavzevii
KEGG pathway pkz00650
Organism: Pichia kudriavzevii (Eukaryotes > Fungi > Ascomycetes > Pichiomycetes)
Genes are placed on KEGG's reference pathway by orthology. The organism may not use every step.
Class: Metabolism > Carbohydrate metabolism

GABA (gamma-Aminobutyrate) shunt (module M00027, complete in this genome):
1) L-Glutamate => 4-Aminobutanoate. L-Glutamate <=> 4-Aminobutanoate + CO2 (R00261, EC 4.1.1.15). Catalysed by glutamate decarboxylase: C5L36_0B11610, C5L36_0B00390.
2) 4-Aminobutanoate <=> Succinate semialdehyde. 4-Aminobutanoate + 2-Oxoglutarate <=> Succinate semialdehyde + L-Glutamate (R01648, EC 2.6.1.19). Catalysed by 4-aminobutyrate aminotransferase / (S)-3-amino-2-methylpropionate transaminase: C5L36_0E03640, C5L36_0C06340.
3) Succinate semialdehyde => Succinate. Succinate semialdehyde + NAD+ + H2O <=> Succinate + NADH + H+ (R00713, EC 1.2.1.16). Catalysed by succinate-semialdehyde dehydrogenase / glutarate-semialdehyde dehydrogenase: C5L36_0B11280, C5L36_0B12100. Alternatively: Succinate semialdehyde + NADP+ + H2O <=> Succinate + NADPH + H+ (R00714, EC 1.2.1.16, 1.2.1.79). Catalysed by succinate-semialdehyde dehydrogenase / glutarate-semialdehyde dehydrogenase: C5L36_0B11280, C5L36_0B12100.

Further reactions:
- Acetyl-CoA <=> Acetoacetyl-CoA. 2 Acetyl-CoA <=> CoA + Acetoacetyl-CoA (R00238, EC 2.3.1.9). Catalysed by acetyl-CoA C-acetyltransferase: C5L36_0B09210.
- Acetoacetyl-CoA + Acetyl-CoA => (S)-3-Hydroxy-3-methylglutaryl-CoA. (S)-3-Hydroxy-3-methylglutaryl-CoA + CoA <=> Acetyl-CoA + H2O + Acetoacetyl-CoA (R01978, EC 2.3.3.10). Catalysed by hydroxymethylglutaryl-CoA synthase: C5L36_0C11390.
- Propan-2-ol <=> Acetone. Propan-2-ol + NAD+ <=> Acetone + NADH + H+ (R10703, EC 1.1.1.-). Catalysed by alcohol dehydrogenase: C5L36_0D04400.
- Pyruvate => (S)-2-Acetolactate. (S)-2-Acetolactate + CO2 <=> 2 Pyruvate (R00226, EC 2.2.1.6). Catalysed by acetolactate synthase I/II/III large subunit: C5L36_0E02970; acetolactate synthase I/III small subunit: C5L36_0C02320.
- (R)-Acetoin <=> (R,R)-Butane-2,3-diol. (R,R)-Butane-2,3-diol + NAD+ <=> (R)-Acetoin + NADH + H+ (R02946, EC 1.1.1.4). Catalysed by (R,R)-butanediol dehydrogenase / meso-butanediol dehydrogenase / diacetyl reductase: C5L36_0B02110.
- Diacetyl => (R)-Acetoin. (R)-Acetoin + NAD+ <=> Diacetyl + NADH + H+ (R02855, EC 1.1.1.303). Catalysed by (R,R)-butanediol dehydrogenase / meso-butanediol dehydrogenase / diacetyl reductase: C5L36_0B02110.
- meso-2,3-Butanediol <=> (S)-Acetoin. meso-2,3-Butanediol + NAD+ <=> (S)-Acetoin + NADH + H+ (R10504, EC 1.1.1.-). Catalysed by (R,R)-butanediol dehydrogenase / meso-butanediol dehydrogenase / diacetyl reductase: C5L36_0B02110.

Modules complete in this genome:
- GABA (gamma-Aminobutyrate) shunt (M00027)
